Urea degradation in Paracoccus limosus

Class: Nitrogen metabolism. Proteins placed by automatic annotation (unreviewed entries).

Sub-pathway: CO(2) and NH(3) from urea (urease route)
Step 1 of 1: urease (EC 3.5.1.5). Genes: ureC (GL279_06015, A0A844H2B4), ureA (GL279_06040, A0A844H3W3), ureC (GL279_15650, A0A844H579), ureB (GL279_06030, A0A844H756), GL279_15655 (A0A844HAR3)
  urea + 2 H2O + H(+) = hydrogencarbonate + 2 NH4(+) [RHEA:20557]
